A KEGG organism pathway
Organism: Malania oleifera (Eukaryotes > Plants > Eudicots > Ximeniaceae)
Derived from the reference map by orthology, which does not show that the pathway is active here.

[Genes]
* 131144570: uncharacterized protein LOC131144570 isoform X1 [K07456]
* 131146480: single-stranded DNA-binding protein, mitochondrial [K03111]
* 131154790: DNA mismatch repair protein PMS1 isoform X1 [K10858]
* 131162248: DNA mismatch repair protein MLH1 isoform X1 [K08734]
* 131156760: DNA mismatch repair protein MSH6 isoform X1 [K08737]
* 131158330: DNA mismatch repair protein MSH7 [K08737]
* 131146633: DNA mismatch repair protein MSH2 isoform X1 [K08735]
* 131146771: DNA mismatch repair protein MSH3 isoform X1 [K08736]
* 131151560: DNA mismatch repair protein MLH3 isoform X1 [K08739]
* 131149133: replication factor [K10754]

This pathway is Mismatch repair - Malania oleifera.
KEGG pathway mof03430
Class: Genetic Information Processing > Replication and repair
